Pathway: Valine, leucine and isoleucine biosynthesis - Leifsonia sp. PS1209
KEGG pathway leif00290
Organism: Leifsonia sp. PS1209 (Prokaryotes > Bacteria > Actinomycetota > Leifsonia)
The steps and any description are KEGG's general ones. This genome's genes are matched to them by orthology.
Only part of this genome's gene assignments is listed here.
Class: Metabolism > Amino acid metabolism

## Valine/isoleucine biosynthesis, pyruvate => valine / 2-oxobutanoate => isoleucine (module M00019, complete in this genome)
(1) Pyruvate => (S)-2-Acetolactate. (S)-2-Acetolactate + CO2 <=> 2 Pyruvate (R00226, EC 2.2.1.6). Catalysed by acetolactate synthase I/II/III large subunit: HF024_08020; acetolactate synthase I/III small subunit: ilvN (HF024_08025).
(2) (S)-2-Acetolactate <=> 3-Hydroxy-3-methyl-2-oxobutanoic acid (R05071, EC 1.1.1.86). Catalysed by ketol-acid reductoisomerase: ilvC (HF024_08030).
(3) 3-Hydroxy-3-methyl-2-oxobutanoic acid <=> (R)-2,3-Dihydroxy-3-methylbutanoate. (R)-2,3-Dihydroxy-3-methylbutanoate + NADP+ <=> 3-Hydroxy-3-methyl-2-oxobutanoic acid + NADPH + H+ (R04440, EC 1.1.1.86). Catalysed by ketol-acid reductoisomerase: ilvC.
  Alternative to steps 2-3: (S)-2-Acetolactate => (R)-2,3-Dihydroxy-3-methylbutanoate. (R)-2,3-Dihydroxy-3-methylbutanoate + NADP+ <=> (S)-2-Acetolactate + NADPH + H+ (R04439, EC 1.1.1.86). Catalysed by ketol-acid reductoisomerase: ilvC.
(4) (R)-2,3-Dihydroxy-3-methylbutanoate => 3-Methyl-2-oxobutanoic acid. (R)-2,3-Dihydroxy-3-methylbutanoate <=> 3-Methyl-2-oxobutanoic acid + H2O (R04441, EC 4.2.1.9). Catalysed by dihydroxy-acid dehydratase: ilvD (HF024_08015).
(5) 3-Methyl-2-oxobutanoic acid => L-Valine. L-Valine + 2-Oxoglutarate <=> 3-Methyl-2-oxobutanoic acid + L-Glutamate (R01214, EC 2.6.1.42). Catalysed by branched-chain amino acid aminotransferase: HF024_08085.
(6) New starting compound: 2-Oxobutanoate => (S)-2-Aceto-2-hydroxybutanoate. Pyruvate + 2-Oxobutanoate <=> (S)-2-Aceto-2-hydroxybutanoate + CO2 (R08648, EC 2.2.1.6). Catalysed by acetolactate synthase I/II/III large subunit: HF024_08020; acetolactate synthase I/III small subunit: ilvN.
(7) (S)-2-Aceto-2-hydroxybutanoate <=> (R)-3-Hydroxy-3-methyl-2-oxopentanoate (R05069, EC 1.1.1.86). Catalysed by ketol-acid reductoisomerase: ilvC.
(8) (R)-3-Hydroxy-3-methyl-2-oxopentanoate <=> (R)-2,3-Dihydroxy-3-methylpentanoate. (R)-2,3-Dihydroxy-3-methylpentanoate + NADP+ <=> (R)-3-Hydroxy-3-methyl-2-oxopentanoate + NADPH + H+ (R05068, EC 1.1.1.86). Catalysed by ketol-acid reductoisomerase: ilvC.
(9) (R)-2,3-Dihydroxy-3-methylpentanoate => (S)-3-Methyl-2-oxopentanoic acid. (R)-2,3-Dihydroxy-3-methylpentanoate <=> (S)-3-Methyl-2-oxopentanoic acid + H2O (R05070, EC 4.2.1.9). Catalysed by dihydroxy-acid dehydratase: ilvD.
(10) (S)-3-Methyl-2-oxopentanoic acid => L-Isoleucine. L-Isoleucine + 2-Oxoglutarate <=> (S)-3-Methyl-2-oxopentanoic acid + L-Glutamate (R02199, EC 2.6.1.42). Catalysed by branched-chain amino acid aminotransferase: HF024_08085.

## Leucine biosynthesis, 2-oxoisovalerate => 2-oxoisocaproate (module M00432, complete in this genome)
(1) 3-Methyl-2-oxobutanoic acid + Acetyl-CoA => alpha-Isopropylmalate. alpha-Isopropylmalate + CoA <=> Acetyl-CoA + 3-Methyl-2-oxobutanoic acid + H2O (R01213, EC 2.3.3.13). Catalysed by 2-isopropylmalate synthase: leuA (HF024_09550), HF024_13360.
(2) alpha-Isopropylmalate <=> (2R,3S)-3-Isopropylmalate. alpha-Isopropylmalate <=> 2-Isopropylmaleate + H2O (R03968, EC 4.2.1.33). Catalysed by 3-isopropylmalate/(R)-2-methylmalate dehydratase large subunit: leuC (HF024_08290); 3-isopropylmalate/(R)-2-methylmalate dehydratase small subunit: leuD (HF024_08295). Then: (2R,3S)-3-Isopropylmalate <=> 2-Isopropylmaleate + H2O (R04001, EC 4.2.1.33). Catalysed by 3-isopropylmalate/(R)-2-methylmalate dehydratase large subunit: leuC; 3-isopropylmalate/(R)-2-methylmalate dehydratase small subunit: leuD.
(3) (2R,3S)-3-Isopropylmalate => 4-Methyl-2-oxopentanoate. Reaction R04426 then R01652.

## Further reactions
  L-Threonine => 2-Oxobutanoate. L-Threonine <=> 2-Oxobutanoate + Ammonia (R00996, EC 4.3.1.19). Catalysed by threonine dehydratase: HF024_12600.
  (R)-2-Methylmalate => 2-Methylmaleate. (R)-2-Methylmalate <=> 2-Methylmaleate + H2O (R03896, EC 4.2.1.35). Catalysed by 3-isopropylmalate/(R)-2-methylmalate dehydratase large subunit: leuC; 3-isopropylmalate/(R)-2-methylmalate dehydratase small subunit: leuD.
  2-Methylmaleate => D-erythro-3-Methylmalate. 2-Methylmaleate + H2O <=> D-erythro-3-Methylmalate (R03898, EC 4.2.1.35). Catalysed by 3-isopropylmalate/(R)-2-methylmalate dehydratase large subunit: leuC; 3-isopropylmalate/(R)-2-methylmalate dehydratase small subunit: leuD.
  L-Leucine <=> 4-Methyl-2-oxopentanoate. L-Leucine + 2-Oxoglutarate <=> 4-Methyl-2-oxopentanoate + L-Glutamate (R01090, EC 2.6.1.42). Catalysed by branched-chain amino acid aminotransferase: HF024_08085.

## Modules complete in this genome
  Valine/isoleucine biosynthesis, pyruvate => valine / 2-oxobutanoate => isoleucine (M00019)
  Isoleucine biosynthesis, threonine => 2-oxobutanoate => isoleucine (M00570)
  Leucine biosynthesis, 2-oxoisovalerate => 2-oxoisocaproate (M00432)
